Pathway: Virion - Hepatitis viruses - Trematomus bernacchii (emerald rockcod)
KEGG pathway tben03272
Organism: Trematomus bernacchii (emerald rockcod) (Eukaryotes > Animals > Fishes > other Teleostei)
Derived from the reference map by orthology, which does not show that the pathway is active here.
Class: Genetic Information Processing > Information processing in viruses

## Genes
- fap (117485769): dipeptidyl peptidase 4 [K01278; EC 3.4.14.5]
- 117498929: dipeptidyl peptidase 4-like [K01278; EC 3.4.14.5]
- 117486666: melanoma receptor tyrosine-protein kinase-like [K04361; EC 2.7.10.1]
- egfra (117488453): epidermal growth factor receptor isoform X1 [K04361; EC 2.7.10.1]
- zgc:110333 (117468829): claudin-8 [K06087]
- 117468830: claudin-17-like [K06087]
- cldn8 (117468891): claudin-8 [K06087]
- cldn7b (117469360): claudin-7-B [K06087]
- cldn2 (117469614): claudin-2 [K06087]
- 117471031: claudin-3-like [K06087]
- 117471077: claudin-4-like [K06087]
- 117471078: claudin-4-like [K06087]
- 117471088: claudin-3-like [K06087]
- 117471089: claudin-4-like [K06087]
- 117471094: claudin-4 [K06087]
- cldne (117471102): claudin e [K06087]
- cldnj (117471117): claudin j [K06087]
- 117471131: claudin-4-like [K06087]
- cldn5a (117473004): claudin 5a [K06087]
- 117474759: claudin-9-like [K06087]
- cldn19 (117475564): claudin-19 isoform X1 [K06087]
- si:dkey-98f17.3 (117476006): putative claudin-24 [K06087]
- cldn23a (117476494): claudin-23 [K06087]
- si:dkey-221l4.11 (117477067): claudin-23 [K06087]
- 117477612: claudin-4 [K06087]
- 117477730: claudin-20-like [K06087]
- cldn12 (117480256): claudin-12 [K06087]
- cldn10l2 (117481175): claudin-10 [K06087]
- 117481179: claudin-10-like [K06087]
- 117481243: claudin-10-like isoform X1 [K06087]
- 117485793: claudin-14-like [K06087]
- cldn15la (117487307): claudin 15-like a [K06087]
- cldn7a (117487680): claudin-7-A [K06087]
- cldn15a (117488074): claudin-15a [K06087]
- cldn1 (117488271): claudin-1 [K06087]
- cldn18 (117488993): claudin-18 [K06087]
- 117490170: claudin-like protein ZF-A89 [K06087]
- 117490171: claudin-like protein ZF-A89 [K06087]
- 117490172: claudin-like protein ZF-A89 [K06087]
- 117490182: claudin-like protein ZF-A89 [K06087]
- 117490188: claudin-4-like [K06087]
- 117490191: claudin-4-like [K06087]
- 117490196: claudin-like protein ZF-A89 [K06087]
- 117490658: claudin-15-like [K06087]
- 117490674: claudin-4-like [K06087]
- 117490767: claudin-4-like [K06087]
- 117490781: claudin-4-like [K06087]
- cldnc (117490782): claudin c [K06087]
- 117490783: claudin-3-like [K06087]
- 117490801: claudin-4-like [K06087]
- 117491018: claudin-18-like [K06087]
- cldnk (117492248): claudin k [K06087]
- cldni (117492503): claudin i [K06087]
- cldn11a (117493772): claudin-11a [K06087]
- 117495713: claudin-1-like [K06087]
- cldn5b (117497076): claudin-5b [K06087]
- 117497368: claudin-1-like [K06087]
- 117498754: claudin-34-like [K06087]
- 117498756: putative claudin-24 [K06087]
- 117498771: claudin-20-like [K06087]
- si:busm1-52i16.2 (117498993): claudin-10 [K06087]
- 117498996: claudin-10-like [K06087]
- 117499000: claudin-10-like isoform X1 [K06087]
- 117499204: claudin-34-like [K06087]
- cldn10a (117499224): claudin-10a [K06087]
- oclnb (117473025): occludin [K06088]
- oclna (117476621): occludin [K06088]
- ocln1 (117488713): occludin [K06088]
- si:ch73-61d6.3 (117496219): occludin [K06088]
- hspg2 (117491164): LOW QUALITY PROTEIN: basement membrane-specific heparan sulfate proteoglycan core protein [K06255]
- 117479910: CD81 antigen-like isoform X1 [K06460]
- 117479982: CD9 antigen-like isoform X1 [K06460]
- 117479983: CD81 antigen-like isoform X1 [K06460]
- 117479985: CD9 antigen-like isoform X1 [K06460]
- 117483290: CD81 antigen-like isoform X1 [K06460]
- cd9b (117484888): CD9 molecule b isoform X1 [K06460]
- cd9a (117491827): CD9 molecule a isoform X1 [K06460]
- 117473466: CD151 antigen-like [K06497]
- cd63 (117487497): CD63 antigen [K06497]
- 117491101: CD81 protein-like [K06508]
- 117491928: CD81 antigen-like [K06508]
- lamp1a (117471431): lysosome-associated membrane glycoprotein 1a isoform X1 [K06528]
- lamp1b (117481193): lysosome-associated membrane glycoprotein 1b [K06528]
- lamp2 (117489612): lysosome-associated membrane glycoprotein 2 isoform X1 [K06528]
- epcam (117476246): epithelial cell adhesion molecule [K06737]
- tsg101a (117491621): tumor susceptibility 101a [K12183]
- 117484206: charged multivesicular body protein 4b-like [K12194]
- 117493957: charged multivesicular body protein 4b [K12194]
- 117494375: charged multivesicular body protein 4b-like [K12194]
- vps4a (117484207): vacuolar protein sorting-associated protein 4A isoform X1 [K12196]
- vps4b (117488386): vacuolar protein sorting-associated protein 4B isoform X1 [K12196]
- 117495278: vacuolar protein sorting-associated protein 4B-like [K12196]
- 117470258: charged multivesicular body protein 1b [K12197]
- 117475012: charged multivesicular body protein 1b-like [K12197]
- chmp1a (117484211): charged multivesicular body protein 1a [K12197]
- pdcd6ip (117478288): programmed cell death 6-interacting protein isoform X1 [K12200]
- ldlra (117480011): low density lipoprotein receptor a [K12473]
- ldlrb (117481637): low-density lipoprotein receptor [K12473]
- scarb1 (117499317): scavenger receptor class B member 1 isoform X1 [K13885]
- slc10a1 (117481642): solute carrier family 10 (sodium/bile acid cotransporter), member 1 [K14341]
- chmp7 (117473033): charged multivesicular body protein 7 [K15053]
- ist1 (117471688): IST1 homolog isoform X1 [K19476]
- tgoln2 (117496901): trans-Golgi network integral membrane protein [K27870]
